A KEGG organism pathway
Organism: Cognatishimia activa (Prokaryotes > Bacteria > Alphaproteobacteria > Cognatishimia)
The steps and any description are KEGG's general ones. This genome's genes are matched to them by orthology.
Only part of this genome's gene assignments is listed here.

## Reactions
  Daidzin => Daidzein. Daidzin + H2O <=> Daidzein + beta-D-Glucose (R13051, EC 3.2.1.21). Catalysed by beta-glucosidase: HZ995_04700.
  Genistin => Genistein. Genistin + H2O <=> Genistein + beta-D-Glucose (R13052, EC 3.2.1.21). Catalysed by beta-glucosidase: HZ995_04700.
  Isoquercitrin => Quercetin. Isoquercitrin + H2O <=> Quercetin + beta-D-Glucose (R13065, EC 3.2.1.21). Catalysed by beta-glucosidase: HZ995_04700.
  Naringenin 7-O-beta-D-glucoside => Naringenin. Naringenin 7-O-beta-D-glucoside + H2O <=> Naringenin + beta-D-Glucose (R13081, EC 3.2.1.21). Catalysed by beta-glucosidase: HZ995_04700.

This pathway is Degradation of flavonoids - Cognatishimia activa.
KEGG pathway cact00946
Class: Metabolism > Biosynthesis of other secondary metabolites
